IMP biosynthesis via de novo pathway in Streptococcus gwangjuensis

Class: Purine metabolism. Proteins placed by automatic annotation (unreviewed entries).

Sub-pathway: IMP from 5-formamido-1-(5-phospho-D-ribosyl)imidazole-4-carboxamide
Step 1 of 1: IMP cyclohydrolase (EC 3.5.4.10); phosphoribosylaminoimidazolecarboxamide formyltransferase (EC 2.1.2.3). Genes: purH (D7D53_08805, A0A387B5P8)
  IMP + H2O = 5-formamido-1-(5-phospho-D-ribosyl)imidazole-4-carboxamide [RHEA:18445]
  (6R)-10-formyltetrahydrofolate + 5-amino-1-(5-phospho-beta-D-ribosyl)imidazole-4-carboxamide = 5-formamido-1-(5-phospho-D-ribosyl)imidazole-4-carboxamide + (6S)-5,6,7,8-tetrahydrofolate [RHEA:22192]

Sub-pathway: N(1)-(5-phospho-D-ribosyl)glycinamide from 5-phospho-alpha-D-ribose 1-diphosphate
Step 1 of 2: amidophosphoribosyltransferase (EC 2.4.2.14). Genes: purF (D7D53_08825, A0A387B5N2)
  5-phospho-beta-D-ribosylamine + L-glutamate + diphosphate = 5-phospho-alpha-D-ribose 1-diphosphate + L-glutamine + H2O [RHEA:14905]
Step 2 of 2: phosphoribosylamine--glycine ligase (EC 6.3.4.13). Genes: purD (D7D53_08800, A0A387AZD1)
  5-phospho-beta-D-ribosylamine + glycine + ATP = N(1)-(5-phospho-beta-D-ribosyl)glycinamide + ADP + phosphate + H(+) [RHEA:17453]

Sub-pathway: N(2)-formyl-N(1)-(5-phospho-D-ribosyl)glycinamide from N(1)-(5-phospho-D-ribosyl)glycinamide (10-formyl THF route)
Step 1 of 1: phosphoribosylglycinamide formyltransferase 1 (EC 2.1.2.2). Genes: purN (D7D53_08815, A0A387B2M2)
  N(1)-(5-phospho-beta-D-ribosyl)glycinamide + (6R)-10-formyltetrahydrofolate = N(2)-formyl-N(1)-(5-phospho-beta-D-ribosyl)glycinamide + (6S)-5,6,7,8-tetrahydrofolate + H(+) [RHEA:15053]

Sub-pathway: 5-amino-1-(5-phospho-D-ribosyl)imidazole from N(2)-formyl-N(1)-(5-phospho-D-ribosyl)glycinamide
Step 2 of 2: phosphoribosylformylglycinamidine cyclo-ligase (EC 6.3.3.1). Genes: purM (D7D53_08820, A0A387B446)
  2-formamido-N(1)-(5-O-phospho-beta-D-ribosyl)acetamidine + ATP = 5-amino-1-(5-phospho-beta-D-ribosyl)imidazole + ADP + phosphate + H(+) [RHEA:23032]

Sub-pathway: 5-amino-1-(5-phospho-D-ribosyl)imidazole-4-carboxylate from 5-amino-1-(5-phospho-D-ribosyl)imidazole (N5-CAIR route)
Step 1 of 2: 5-(carboxyamino)imidazole ribonucleotide synthase (EC 6.3.4.18). Genes: purK (D7D53_08790, A0A387AZD3)
  5-amino-1-(5-phospho-beta-D-ribosyl)imidazole + hydrogencarbonate + ATP = 5-carboxyamino-1-(5-phospho-D-ribosyl)imidazole + ADP + phosphate + 2 H(+) [RHEA:19317]
Step 2 of 2: 5-(carboxyamino)imidazole ribonucleotide mutase (EC 5.4.99.18). Genes: purE (D7D53_08795, A0A387B295)
  5-carboxyamino-1-(5-phospho-D-ribosyl)imidazole + H(+) = 5-amino-1-(5-phospho-D-ribosyl)imidazole-4-carboxylate [RHEA:13193]

Sub-pathway: 5-amino-1-(5-phospho-D-ribosyl)imidazole-4-carboxamide from 5-amino-1-(5-phospho-D-ribosyl)imidazole-4-carboxylate
Step 1 of 2: phosphoribosylaminoimidazolesuccinocarboxamide synthase (EC 6.3.2.6). Genes: purC (D7D53_08840, A0A387B4A9)
  5-amino-1-(5-phospho-D-ribosyl)imidazole-4-carboxylate + L-aspartate + ATP = (2S)-2-[5-amino-1-(5-phospho-beta-D-ribosyl)imidazole-4-carboxamido]succinate + ADP + phosphate + 2 H(+) [RHEA:22628]
Step 2 of 2: adenylosuccinate lyase (EC 4.3.2.2). Genes: purB (D7D53_08770, A0A387B436)
  (2S)-2-[5-amino-1-(5-phospho-beta-D-ribosyl)imidazole-4-carboxamido]succinate = 5-amino-1-(5-phospho-beta-D-ribosyl)imidazole-4-carboxamide + fumarate [RHEA:23920]
  N(6)-(1,2-dicarboxyethyl)-AMP = fumarate + AMP [RHEA:16853]
